Pathway: C5-Branched dibasic acid metabolism - Cupriavidus gilardii
KEGG pathway cgd00660
Organism: Cupriavidus gilardii (Prokaryotes > Bacteria > Betaproteobacteria > Cupriavidus)
Genes are placed on KEGG's reference pathway by orthology. The organism may not use every step.
Class: Metabolism > Carbohydrate metabolism

[Isoleucine biosynthesis, pyruvate => 2-oxobutanoate (module M00535, partly present)]
Step 1: Pyruvate => (R)-2-Methylmalate. Reaction R07399. No gene is listed for this step.
Step 2: (R)-2-Methylmalate <=> 2-Methylmaleate. (R)-2-Methylmalate <=> 2-Methylmaleate + H2O (R03896, EC 4.2.1.35). Catalysed by 3-isopropylmalate/(R)-2-methylmalate dehydratase large subunit: leuC (CR3_1900), leuC (CR3_2065), leuC (CR3_3032), leuC (CR3_3198); 3-isopropylmalate/(R)-2-methylmalate dehydratase small subunit: leuD (CR3_1899), leuD (CR3_3031), leuD (CR3_3199).
Step 3: 2-Methylmaleate <=> D-erythro-3-Methylmalate. 2-Methylmaleate + H2O <=> D-erythro-3-Methylmalate (R03898, EC 4.2.1.35). Catalysed by 3-isopropylmalate/(R)-2-methylmalate dehydratase large subunit: leuC; 3-isopropylmalate/(R)-2-methylmalate dehydratase small subunit: leuD.
Step 4: D-erythro-3-Methylmalate <=> 2-Oxobutanoate. 2-Oxobutanoate + CO2 + NADH + H+ <=> D-erythro-3-Methylmalate + NAD+ (R00994, EC 1.1.1.85). Catalysed by 3-isopropylmalate dehydrogenase: leuB (CR3_1898).

[Further reactions]
- Pyruvate => Parapyruvate. Parapyruvate <=> 2 Pyruvate (R00008, EC 4.1.3.17). Catalysed by 4-hydroxy-4-methyl-2-oxoglutarate aldolase: ligK (CR3_3969).
- Pyruvate => (S)-2-Acetolactate. (S)-2-Acetolactate + CO2 <=> 2 Pyruvate (R00226, EC 2.2.1.6). Catalysed by acetolactate synthase I/II/III large subunit: ilvG (CR3_0845), ilvB (CR3_3550), ilvB (CR3_3232); acetolactate synthase I/III small subunit: ilvN (CR3_0846).
- Itaconate <=> Itaconyl-CoA. ATP + Itaconate + CoA <=> ADP + Orthophosphate + Itaconyl-CoA (R02404, EC 6.2.1.5). Catalysed by succinyl-CoA synthetase alpha subunit: sucD (CR3_4125), sucD (CR3_2127); succinyl-CoA synthetase beta subunit: sucC (CR3_4124), sucC (CR3_2128).
- Itaconyl-CoA <=> Itaconate. Succinyl-CoA + Itaconate <=> Succinate + Itaconyl-CoA (R02407, EC 2.8.3.-). Catalysed by itaconate CoA-transferase: caiB (CR3_0428).
- (S)-2-Methylmalate <=> (3S)-Citramalyl-CoA. Succinyl-CoA + (S)-2-Methylmalate <=> Succinate + (3S)-Citramalyl-CoA (R03154, EC 2.8.3.22). Catalysed by itaconate CoA-transferase: caiB.
